Gluconeogenesis in Corynebacterium falsenii

Class: Carbohydrate biosynthesis. Proteins placed by automatic annotation (unreviewed entries).

Member: phosphoenolpyruvate carboxykinase (GTP) (EC 4.1.1.32). Genes: pckG (D3M95_08370, A0A418Q5T7)
  oxaloacetate + GTP = phosphoenolpyruvate + GDP + CO2 [RHEA:10388]
Member: fructose-bisphosphatase (EC 3.1.3.11). Genes: glpX (D3M95_09555, A0A418Q5E9)
  beta-D-fructose 1,6-bisphosphate + H2O = beta-D-fructose 6-phosphate + phosphate [RHEA:11064]
Member: glucose-6-phosphate isomerase (EC 5.3.1.9). Genes: pgi (D3M95_08775, A0A418Q5K5)
  alpha-D-glucose 6-phosphate = beta-D-fructose 6-phosphate [RHEA:11816]
Member: triose-phosphate isomerase (EC 5.3.1.1). Genes: tpiA (D3M95_03955, A0A418Q874)
  D-glyceraldehyde 3-phosphate = dihydroxyacetone phosphate [RHEA:18585]
